A KEGG organism pathway
Organism: Cellulophaga baltica NN016038 (Prokaryotes > Bacteria > Bacteroidota > Cellulophaga)
Derived from the reference map by orthology, which does not show that the pathway is active here.

Reaction sequence 1
1. Dimethylallyl diphosphate + Isopentenyl diphosphate => Geranyl diphosphate. Dimethylallyl diphosphate + Isopentenyl diphosphate <=> Diphosphate + Geranyl diphosphate (R01658, EC 2.5.1.1). Catalysed by geranylgeranyl diphosphate synthase, type II: M667_06285.
2. Geranyl diphosphate + Isopentenyl diphosphate => trans,trans-Farnesyl diphosphate. Geranyl diphosphate + Isopentenyl diphosphate <=> Diphosphate + trans,trans-Farnesyl diphosphate (R02003, EC 2.5.1.10). Catalysed by geranylgeranyl diphosphate synthase, type II: M667_06285.
3. trans,trans-Farnesyl diphosphate + Isopentenyl diphosphate => Geranylgeranyl diphosphate. trans,trans-Farnesyl diphosphate + Isopentenyl diphosphate <=> Diphosphate + Geranylgeranyl diphosphate (R02061, EC 2.5.1.29). Catalysed by geranylgeranyl diphosphate synthase, type II: M667_06285.

Reaction sequence 2 (genes listed for only part of it)
1. Acetyl-CoA <=> Acetoacetyl-CoA. 2 Acetyl-CoA <=> CoA + Acetoacetyl-CoA (R00238, EC 2.3.1.9). Catalysed by acetyl-CoA C-acetyltransferase: M667_11620.
2. Acetoacetyl-CoA + Acetyl-CoA => (S)-3-Hydroxy-3-methylglutaryl-CoA. Reaction R01978. No gene is listed for this step.
3. (S)-3-Hydroxy-3-methylglutaryl-CoA => (R)-Mevalonate. Reaction R02082. No gene is listed for this step.
4. (R)-Mevalonate => (R)-5-Phosphomevalonate. ATP + (R)-Mevalonate <=> ADP + (R)-5-Phosphomevalonate (R02245, EC 2.7.1.36). Catalysed by mevalonate kinase: M667_02720.
5. (R)-5-Phosphomevalonate => (R)-5-Diphosphomevalonate. Reaction R03245. No gene is listed for this step.
6. (R)-5-Diphosphomevalonate => Isopentenyl diphosphate. ATP + (R)-5-Diphosphomevalonate <=> ADP + Orthophosphate + Isopentenyl diphosphate + CO2 (R01121, EC 4.1.1.33). Catalysed by diphosphomevalonate decarboxylase: M667_02725.
7. Isopentenyl diphosphate <=> Dimethylallyl diphosphate (R01123, EC 5.3.3.2). Catalysed by isopentenyl-diphosphate Delta-isomerase: M667_09315, M667_17885.

Further reactions
* (S)-3-Hydroxy-3-methylglutaryl-CoA <=> (R)-Mevalonate. (R)-Mevalonate + CoA + 2 NAD+ <=> (S)-3-Hydroxy-3-methylglutaryl-CoA + 2 NADH + 2 H+ (R02081, EC 1.1.1.88). Catalysed by hydroxymethylglutaryl-CoA reductase: M667_02450.
* D-Glyceraldehyde 3-phosphate + Pyruvate <=> 1-Deoxy-D-xylulose 5-phosphate. Pyruvate + D-Glyceraldehyde 3-phosphate <=> 1-Deoxy-D-xylulose 5-phosphate + CO2 (R05636, EC 2.2.1.7). Catalysed by 1-deoxy-D-xylulose-5-phosphate synthase: M667_06230.
* trans,trans-Farnesyl diphosphate => di-trans,poly-cis-Undecaprenyl diphosphate. trans,trans-Farnesyl diphosphate + 8 Isopentenyl diphosphate <=> di-trans,poly-cis-Undecaprenyl diphosphate + 8 Diphosphate (R06447, EC 2.5.1.31). Catalysed by undecaprenyl diphosphate synthase: M667_07975.
* trans,trans-Farnesyl diphosphate => all-trans-Octaprenyl diphosphate. trans,trans-Farnesyl diphosphate + 5 Isopentenyl diphosphate <=> all-trans-Octaprenyl diphosphate + 5 Diphosphate (R09248, EC 2.5.1.90). Catalysed by octaprenyl-diphosphate synthase: M667_08260.
* S-Farnesyl protein => Protein C-terminal S-farnesyl-L-cysteine. S-Farnesyl protein + H2O <=> Protein C-terminal S-farnesyl-L-cysteine + Peptide (R09845, EC 3.4.24.84). Catalysed by STE24 endopeptidase: M667_10900.

The pathway described above: Terpenoid backbone biosynthesis - Cellulophaga baltica NN016038
KEGG pathway cbal00900
Class: Metabolism > Metabolism of terpenoids and polyketides

Modules complete in this genome
* C10-C20 isoprenoid biosynthesis, bacteria (M00364)
